A KEGG organism pathway
Organism: Entomospira entomophila (Prokaryotes > Bacteria > Spirochaetota > Entomospira)
Genes are placed on KEGG's reference pathway by orthology. The organism may not use every step.
Only part of this genome's gene assignments is listed here.

[Reactions]
* L-Histidinol phosphate => L-Histidinol. L-Histidinol phosphate + H2O <=> L-Histidinol + Orthophosphate (R03013, EC 3.1.3.15). Catalysed by histidinol-phosphatase (PHP family): PVA45_03700.

Name of this pathway: Histidine metabolism - Entomospira entomophila
KEGG pathway eet00340
Class: Metabolism > Amino acid metabolism
